MapMan bin: Chromatin organisation > nucleosome remodeling > CHD chromatin remodeling activities
Species: Hordeum vulgare
Database: MapMan bin assignment (PLAZA 5.0)
Identifier: 12.4.7
Parent bin: Chromatin organisation > nucleosome remodeling
Child terms with annotated genes: Chromatin organisation > nucleosome remodeling > CHD chromatin remodeling activities > CHD1-type chromatin remodeling factor (CHR5) (1); Chromatin organisation > nucleosome remodeling > CHD chromatin remodeling activities > CHD3-type chromatin remodeling factor (PKL/PKR) (2)

Chromatin organisation > nucleosome remodeling > CHD chromatin remodeling activities > CHD1-type chromatin remodeling factor (CHR5) (1):
Horvu_MOREX_2H01G149500

Chromatin organisation > nucleosome remodeling > CHD chromatin remodeling activities > CHD3-type chromatin remodeling factor (PKL/PKR) (2):
Horvu_MOREX_2H01G323400 Horvu_MOREX_7H01G164300
